Protein biosynthesis > organelle machinery > translation termination > peptide chain release factor (PrfA)
Davidia involucrata, MapMan bin assignment (PLAZA 5.0)

Identifier: 17.7.5.1
Parent bin: Protein biosynthesis > organelle machinery > translation termination

Genes assigned to this bin (2):
- Dinv33014
- Dinv26832
